Type II secretion/Type IV pili in Belliella baltica DSM 15883

Genome GCF_000265405.1 (Bacteroidota); 1 of 27 orthologous groups present.

- PilF, Type IV pilus assembly pilotin PilF, contains TPR repeats (COG3063): BELBA_RS00515 (WP_014770794.1, 576 aa), BELBA_RS06930 (WP_014772024.1, 640 aa), BELBA_RS11805 (WP_014772925.1, 314 aa)
Not found in this genome: EpsS (COG6003), FimT (COG4970), GspC (COG3031), GspD (COG1450), GspE (COG2804), GspF (COG1459), GspL (COG4972), GspM (COG3166), GspN (COG6001), GspO (COG1989), GspO (COG2165), GspS (COG6002), ComE (COG4796), PulJ (COG4795), PilO (COG3167), FimV (COG3170), PilA (COG4969), PilE (COG4968), PilJ (COG6004), PilT (COG2805), PilV (COG4967), PilW (COG4966), PilX (COG4726), PilY1 (COG3419), PilX2 (COG6006), PilY2 (COG6005)
